Glycolysis in Brevibacillus gelatini

Class: Carbohydrate degradation. Proteins placed by automatic annotation (unreviewed entries).

Sub-pathway: D-glyceraldehyde 3-phosphate and glycerone phosphate from D-glucose
Step 2 of 4: glucose-6-phosphate isomerase (EC 5.3.1.9). Genes: pgi (EDM57_02985, A0A3M8BAA9)
  alpha-D-glucose 6-phosphate = beta-D-fructose 6-phosphate [RHEA:11816]
Step 3 of 4: 6-phosphofructokinase (EC 2.7.1.11). Genes: pfkA (EDM57_10890, A0A3M8B1R6)
  beta-D-fructose 6-phosphate + ATP = beta-D-fructose 1,6-bisphosphate + ADP + H(+) [RHEA:16109]

Sub-pathway: D-glyceraldehyde 3-phosphate from glycerone phosphate
Step 1 of 1: triose-phosphate isomerase (EC 5.3.1.1). Genes: tpiA (EDM57_15960, A0A3M8AUN0)
  D-glyceraldehyde 3-phosphate = dihydroxyacetone phosphate [RHEA:18585]

Sub-pathway: pyruvate from D-glyceraldehyde 3-phosphate
Step 2 of 5: phosphoglycerate kinase (EC 2.7.2.3). Genes: pgk (EDM57_15965, A0A3M8AV69)
  (2R)-3-phosphoglycerate + ATP = (2R)-3-phospho-glyceroyl phosphate + ADP [RHEA:14801]
Step 3 of 5: phosphoglycerate mutase (2,3-diphosphoglycerate-dependent) (EC 5.4.2.11); phosphoglycerate mutase (2,3-diphosphoglycerate-independent) (EC 5.4.2.12). Genes: gpmI (EDM57_15955, A0A3M8AUL1)
  (2R)-2-phosphoglycerate = (2R)-3-phosphoglycerate [RHEA:15901]
Step 4 of 5: phosphopyruvate hydratase (EC 4.2.1.11). Genes: eno (EDM57_15950, A0A3M8AUQ0)
  (2R)-2-phosphoglycerate = phosphoenolpyruvate + H2O [RHEA:10164]
Step 5 of 5: pyruvate kinase (EC 2.7.1.40). Genes: pyk (EDM57_10895, A0A3M8B038)
  pyruvate + ATP = phosphoenolpyruvate + ADP + H(+) [RHEA:18157]
